CDP-diacylglycerol biosynthesis in Colletotrichum tofieldiae

Class: Phospholipid metabolism. Proteins placed by automatic annotation (unreviewed entries).

Sub-pathway: CDP-diacylglycerol from sn-glycerol 3-phosphate
Step 3 of 3: phosphatidate cytidylyltransferase (EC 2.7.7.41). Genes: CT0861_06018 (A0A166N464)
  a 1,2-diacyl-sn-glycero-3-phosphate + CTP + H(+) = a CDP-1,2-diacyl-sn-glycerol + diphosphate [RHEA:16229]

Not placed at a step:
Other members. Genes: CT0861_11351 (A0A166X9Z8)
